Murein Biosynthesis in Streptomyces azureus ATCC 14921
Subsystem of EMBL GEMs Streptomyces azureus ATCC 14921, a genome-scale metabolic model of Streptomyces azureus ATCC 14921. It holds 10 reactions and 5 genes.
The model file names no subsystems; reactions are grouped by the subsystem or pathway that their identifiers have in BiGG, VMH, KEGG or MetaCyc, so a group may be only a fragment of its pathway.

- H2O + Two linked disacharide pentapeptide and tripeptide murein units (uncrosslinked, middle of chain) => D-Alanine + Two linked disacharide tetrapeptide and tripeptide murein units (uncrosslinked, middle of chain) in the periplasm. Murein D,D-carboxypeptidase (murein5p3p) (periplasm) (EC 3.4.16.4), encoded by WP_059415864.1 or WP_059417078.1.
- 2 Undecaprenyl-diphospho-N-acetylmuramoyl-(N-acetylglucosamine)-L-ala-D-glu-meso-2,6-diaminopimeloyl-D-ala-D-ala [cytosol] => 2 H+ [cytosol] + 2 Undecaprenyl diphosphate [cytosol] + Two linked disacharide pentapeptide murein units (uncrosslinked, middle of chain) [periplasm]. Murein polymerizing transglycosylase, encoded by WP_059414933.1 or WP_059420536.1.
- Two linked disacharide pentapeptide murein units (uncrosslinked, middle of chain) => D-Alanine + Two disacharide linked murein units, pentapeptide crosslinked tetrapeptide (A2pm->D-ala) (middle of chain) in the periplasm. Murein crosslinking transpeptidase 1A:(A2pm->D-ala) (periplasm), encoded by WP_059424142.1.
- H2O + Two disacharide linked murein units, pentapeptide crosslinked tetrapeptide (A2pm->D-ala) (middle of chain) => D-Alanine + Two disacharide linked murein units, tetrapeptide corsslinked tetrapeptide (A2pm->D-ala) (middle of chain) in the periplasm. Murein D,D-carboxypeptidase (murein5px4p) (periplasm) (EC 3.4.16.4), encoded by WP_059415864.1 or WP_059417078.1.
- Two linked disacharide pentapeptide murein units (uncrosslinked, middle of chain) => D-Alanyl-D-alanine + Two disacharide linked murein units, pentapeptide corsslinked tripeptide (A2pm->A2pm) (middle of chain) in the periplasm. Murein crosslinking transpeptidase 1B:(A2pm->A2pm) (periplasm), encoded by WP_059424142.1.
- H2O + Two linked disacharide pentapeptide murein units (uncrosslinked, middle of chain) => D-Alanine + Two linked disacharide pentapeptide and tetrapeptide murein units (uncrosslinked, middle of chain) in the periplasm. Murein D,D-carboxypeptidase (murein5p5p) (periplasm) (EC 3.4.16.4), encoded by WP_059415864.1 or WP_059417078.1.
- H2O + Two linked disacharide pentapeptide and tetrapeptide murein units (uncrosslinked, middle of chain) => D-Alanine + Two linked disacharide tetrapeptide murein units (uncrosslinked, middle of chain) in the periplasm. Murein D,D-carboxypeptidase (murein5p4p) (periplasm) (EC 3.4.16.4), encoded by WP_059415864.1 or WP_059417078.1.
- Undecaprenyl-diphospho-N-acetylmuramoyl-(N-acetylglucosamine)-L-ala-D-glu-meso-2,6-diaminopimeloyl-D-ala-D-ala [cytosol] + Two linked disacharide pentapeptide murein units (uncrosslinked, middle of chain) [periplasm] => H+ [cytosol] + Undecaprenyl diphosphate [cytosol] + Three linked disacharide pentapeptide murein units (uncrosslinked, middle of chain) [periplasm]. Murein polymerizing transglycosylase 2 (three linked units), no gene assigned.
- Three linked disacharide pentapeptide murein units (uncrosslinked, middle of chain) => 2 D-Alanine + Three disacharide linked murein units (pentapeptide crosslinked tetrapeptide (A2pm->D-ala) tetrapeptide corsslinked tetrapeptide (A2pm->D-ala)) (middle of chain) in the periplasm. Murein crosslinking transpeptidase 1A:(A2pm->D-ala) (periplasm), encoded by WP_059424142.1.
- H2O + Three disacharide linked murein units (pentapeptide crosslinked tetrapeptide (A2pm->D-ala) tetrapeptide corsslinked tetrapeptide (A2pm->D-ala)) (middle of chain) => D-Alanine + Three disacharide linked murein units (tetrapeptide crosslinked tetrapeptide (A2pm->D-ala) & tetrapeptide corsslinked tetrapeptide (A2pm->D-ala)) (middle of chain) in the periplasm. Murein D,D-carboxypeptidase (murein5px4px4p) (periplasm) (EC 3.4.16.4), encoded by WP_059415864.1 or WP_059417078.1.